2-deoxy-D-ribose 1-phosphate degradation in Drosophila kikkawai

Class: Carbohydrate degradation. Proteins placed by automatic annotation (unreviewed entries).

Sub-pathway: D-glyceraldehyde 3-phosphate and acetaldehyde from 2-deoxy-alpha-D-ribose 1-phosphate
Step 2 of 2: deoxyribose-phosphate aldolase (EC 4.1.2.4). Genes: Dera (A0A6P4JDC9)
  2-deoxy-D-ribose 5-phosphate = D-glyceraldehyde 3-phosphate + acetaldehyde [RHEA:12821]
